UMP biosynthesis via de novo pathway in Geothermobacter ehrlichii

Class: Pyrimidine metabolism. Proteins placed by automatic annotation (unreviewed entries).

Sub-pathway: (S)-dihydroorotate from bicarbonate
Step 1 of 3: carbamoyl-phosphate synthase (glutamine-hydrolyzing) (EC 6.3.5.5); glutaminase (EC 3.5.1.2). Genes: carA (EDC39_101484, A0A5D3WP39)
  hydrogencarbonate + L-glutamine + 2 ATP + H2O = carbamoyl phosphate + L-glutamate + 2 ADP + phosphate + 2 H(+) [RHEA:18633]
  L-glutamine + H2O = L-glutamate + NH4(+) [RHEA:15889]
Step 1 of 3: carbamoyl-phosphate synthase (glutamine-hydrolyzing) (EC 6.3.5.5); carbamoyl-phosphate synthase (ammonia) (EC 6.3.4.16). Genes: carB (EDC39_101485, A0A5D3WRU8)
  hydrogencarbonate + L-glutamine + 2 ATP + H2O = carbamoyl phosphate + L-glutamate + 2 ADP + phosphate + 2 H(+) [RHEA:18633]
  hydrogencarbonate + NH4(+) + 2 ATP = carbamoyl phosphate + 2 ADP + phosphate + 2 H(+) [RHEA:18029]
Step 2 of 3: aspartate carbamoyltransferase (EC 2.1.3.2). Genes: pyrB (EDC39_101482, A0A5D3WMB4)
  carbamoyl phosphate + L-aspartate = N-carbamoyl-L-aspartate + phosphate + H(+) [RHEA:20013]
Step 3 of 3: dihydroorotase (EC 3.5.2.3). Genes: pyrC (EDC39_101483, A0A5D3WQ17)
  (S)-dihydroorotate + H2O = N-carbamoyl-L-aspartate + H(+) [RHEA:24296]

Sub-pathway: UMP from orotate
Step 1 of 2: orotate phosphoribosyltransferase (EC 2.4.2.10). Genes: pyrE (EDC39_102266, A0A5D3WML3)
  orotidine 5'-phosphate + diphosphate = orotate + 5-phospho-alpha-D-ribose 1-diphosphate [RHEA:10380]
Step 2 of 2: orotidine-5'-phosphate decarboxylase (EC 4.1.1.23). Genes: pyrF (EDC39_1147, A0A5D3WHH5)
  orotidine 5'-phosphate + H(+) = UMP + CO2 [RHEA:11596]

Not placed at a step:
Member. Genes: pyrD (EDC39_101250, A0A5D3WQK9)
  (S)-dihydroorotate + A = orotate + AH2 [RHEA:18073]
Other members. Genes: EDC39_1079 (A0A5D3WIB7), pyrK (EDC39_101249, A0A5D3WR72)
